Asparagine degradation I

Organism: Jatropha curcas
Source: Plant Reactome R-JCU-1119393; GO: obsolete L-asparagine catabolic process via L-aspartate (GO:0033345)

Inferred computationally, by protein orthology, from the curated rice pathway; names of forms and residue numbers follow that pathway's proteins.

Part of: Amino acid catabolism

Steps in order:

Reaction 1: Asparaginase
Inputs: H2O + L-Asn
Outputs: L-Asp + NH3
Location: cytosol
Catalysed by: JcPR01D6PKT.10, asparaginase activity (EC 3.5.1.1)
Where:
  L-Asn = L-asparagine zwitterion
  L-Asp = L-aspartate(1-)
Leads to: step 2
Leads on, in another pathway, to: Aspartate aminotransferase (in Aspartate biosynthesis I); Conversion of L-Glu to L-Asp (in Asparagine biosynthesis)

Reaction 2: Aspartate aminotransferase
Inputs: L-Asp + 2OG
Outputs: L-Glu + OA
Location: cytosol
Where:
  2OG = 2-oxoglutarate(2-)
  L-Glu = L-glutamate(1-)
  OA = oxaloacetate(2-)

Members (1): JcPR01D6PKT.10